Menaquinone biosynthesis in Bradyrhizobium frederickii

Class: Quinol/quinone metabolism. Proteins placed by automatic annotation (unreviewed entries).

Sub-pathway: menaquinol from 1,4-dihydroxy-2-naphthoate
Step 2 of 2: demethylmenaquinone methyltransferase (EC 2.1.1.163); 2-methoxy-6-polyprenyl-1,4-benzoquinol methylase (EC 2.1.1.201). Genes: ubiE (E4K66_20290, A0A4Y9L2Z0)
  a 2-demethylmenaquinol + S-adenosyl-L-methionine = a menaquinol + S-adenosyl-L-homocysteine + H(+) [RHEA:42640]
  a 2-methoxy-6-(all-trans-polyprenyl)benzene-1,4-diol + S-adenosyl-L-methionine = a 5-methoxy-2-methyl-3-(all-trans-polyprenyl)benzene-1,4-diol + S-adenosyl-L-homocysteine + H(+) [RHEA:28286]
